Thiamine metabolism - Glutamicibacter halophytocola
KEGG pathway gar00730
Organism: Glutamicibacter halophytocola (Prokaryotes > Bacteria > Actinomycetota > Glutamicibacter)
Genes are placed on KEGG's reference pathway by orthology. The organism may not use every step.
Class: Metabolism > Metabolism of cofactors and vitamins

## Thiamine salvage pathway, HMP/HET => TMP (module M00899, complete in this genome)
1) 5-(2-Hydroxyethyl)-4-methylthiazole => 4-Methyl-5-(2-phosphooxyethyl)thiazole. ATP + 5-(2-Hydroxyethyl)-4-methylthiazole <=> ADP + 4-Methyl-5-(2-phosphooxyethyl)thiazole (R04448, EC 2.7.1.50). Catalysed by hydroxyethylthiazole kinase: AOZ07_00310.
2) New starting compound: 4-Amino-5-hydroxymethyl-2-methylpyrimidine => 4-Amino-2-methyl-5-(phosphooxymethyl)pyrimidine. ATP + 4-Amino-5-hydroxymethyl-2-methylpyrimidine <=> ADP + 4-Amino-2-methyl-5-(phosphooxymethyl)pyrimidine (R03471, EC 2.7.1.49). Catalysed by hydroxymethylpyrimidine/phosphomethylpyrimidine kinase: AOZ07_00300.
3) 4-Amino-2-methyl-5-(phosphooxymethyl)pyrimidine => 4-Amino-5-hydroxymethyl-2-methylpyrimidine diphosphate. ATP + 4-Amino-2-methyl-5-(phosphooxymethyl)pyrimidine <=> ADP + 4-Amino-5-hydroxymethyl-2-methylpyrimidine diphosphate (R04509, EC 2.7.4.7). Catalysed by hydroxymethylpyrimidine/phosphomethylpyrimidine kinase: AOZ07_00300.
4) 4-Amino-5-hydroxymethyl-2-methylpyrimidine diphosphate + 4-Methyl-5-(2-phosphooxyethyl)thiazole => Thiamin monophosphate. 4-Amino-5-hydroxymethyl-2-methylpyrimidine diphosphate + 4-Methyl-5-(2-phosphooxyethyl)thiazole <=> Diphosphate + Thiamin monophosphate (R03223, EC 2.5.1.3). Catalysed by thiamine-phosphate pyrophosphorylase: AOZ07_00305.

## Thiamine biosynthesis, prokaryotes, AIR (+ DXP/glycine) => TMP/TPP (module M00895, partly present)
1) Sulfur-carrier protein => Adenylyl-[sulfur-carrier protein]. Reaction R07459. No gene is listed for this step.
2) Adenylyl-[sulfur-carrier protein] => Thiocarboxy-[sulfur-carrier protein]. Reaction R07461. No gene is listed for this step.
3) New starting compound: Glycine => Iminoglycine. Glycine + Oxygen <=> Iminoglycine + Hydrogen peroxide (R07463, EC 1.4.3.19). Catalysed by glycine oxidase: AOZ07_11200.
4) 1-Deoxy-D-xylulose 5-phosphate + Iminoglycine + Thiocarboxy-[sulfur-carrier protein] => 2-[(2R,5Z)-2-Carboxy-4-methylthiazol-5(2H)-ylidene]ethyl phosphate. 1-Deoxy-D-xylulose 5-phosphate + Iminoglycine + Thiocarboxy-[sulfur-carrier protein] <=> 2-[(2R,5Z)-2-Carboxy-4-methylthiazol-5(2H)-ylidene]ethyl phosphate + Sulfur-carrier protein + 2 H2O (R10247, EC 2.8.1.10). Catalysed by thiazole synthase: AOZ07_11190.
5) 2-[(2R,5Z)-2-Carboxy-4-methylthiazol-5(2H)-ylidene]ethyl phosphate => 2-(2-Carboxy-4-methylthiazol-5-yl)ethyl phosphate. Reaction R09977. No gene is listed for this step.
6) New starting compound: Aminoimidazole ribotide => 4-Amino-2-methyl-5-(phosphooxymethyl)pyrimidine. Aminoimidazole ribotide + S-Adenosyl-L-methionine <=> 4-Amino-2-methyl-5-(phosphooxymethyl)pyrimidine + 5'-Deoxyadenosine + L-Methionine + Formate + CO (R03472, EC 4.1.99.17). Catalysed by phosphomethylpyrimidine synthase: AOZ07_12375.
7) 4-Amino-2-methyl-5-(phosphooxymethyl)pyrimidine => 4-Amino-5-hydroxymethyl-2-methylpyrimidine diphosphate. Reaction R04509 (AOZ07_00300), as in step 3 of module M00899.
8) 4-Amino-5-hydroxymethyl-2-methylpyrimidine diphosphate + 2-(2-Carboxy-4-methylthiazol-5-yl)ethyl phosphate => Thiamin monophosphate. 4-Amino-5-hydroxymethyl-2-methylpyrimidine diphosphate + 2-(2-Carboxy-4-methylthiazol-5-yl)ethyl phosphate <=> Thiamin monophosphate + Diphosphate + CO2 (R10712, EC 2.5.1.3). Catalysed by thiamine-phosphate pyrophosphorylase: AOZ07_00305.
9) Thiamin monophosphate => Thiamin diphosphate. ATP + Thiamin monophosphate <=> ADP + Thiamin diphosphate (R00617, EC 2.7.4.16). Catalysed by thiamine-monophosphate kinase: AOZ07_07430.

## Further reactions
  Thiamin monophosphate => Thiamine. Thiamin monophosphate + H2O <=> Thiamine + Orthophosphate (R02135, EC 3.1.3.100). Catalysed by ribosome biogenesis GTPase / thiamine phosphate phosphatase: AOZ07_06435.
  Thiamin diphosphate => Thiamin monophosphate. Thiamin diphosphate + H2O <=> Thiamin monophosphate + Orthophosphate (R00615, EC 3.6.1.-). Catalysed by ribosome biogenesis GTPase / thiamine phosphate phosphatase: AOZ07_06435.
  Thiamin diphosphate => Thiamin triphosphate. Thiamin diphosphate + ADP <=> Thiamin triphosphate + AMP (R11319, EC 2.7.4.3). Catalysed by adenylate kinase: AOZ07_11980.
  D-Glyceraldehyde 3-phosphate + Pyruvate => 1-Deoxy-D-xylulose 5-phosphate. Pyruvate + D-Glyceraldehyde 3-phosphate <=> 1-Deoxy-D-xylulose 5-phosphate + CO2 (R05636, EC 2.2.1.7). Catalysed by 1-deoxy-D-xylulose-5-phosphate synthase: AOZ07_10355.
  [Enzyme]-cysteine + L-Cysteine => [Enzyme]-S-sulfanylcysteine. [Enzyme]-cysteine + L-Cysteine <=> [Enzyme]-S-sulfanylcysteine + L-Alanine (R07460, EC 2.8.1.7). Catalysed by cysteine desulfurase: AOZ07_07025, AOZ07_10835.

## Modules complete in this genome
  Thiamine salvage pathway, HMP/HET => TMP (M00899)
